MapMan bin: Cell cycle organisation > mitosis and meiosis > meiotic recombination > DNA strand exchange > HOP2-MND1 presynaptic filament stabilization complex
Species: Hordeum vulgare
Database: MapMan bin assignment (PLAZA 5.0)
Identifier: 13.3.5.4.5
Parent bin: Cell cycle organisation > mitosis and meiosis > meiotic recombination > DNA strand exchange
Child terms with annotated genes: Cell cycle organisation > mitosis and meiosis > meiotic recombination > DNA strand exchange > HOP2-MND1 presynaptic filament stabilization complex > component MND1 (1); Cell cycle organisation > mitosis and meiosis > meiotic recombination > DNA strand exchange > HOP2-MND1 presynaptic filament stabilization complex > component HOP2 (1)

Cell cycle organisation > mitosis and meiosis > meiotic recombination > DNA strand exchange > HOP2-MND1 presynaptic filament stabilization complex > component MND1 (1):
- Horvu_MOREX_5H01G296300

Cell cycle organisation > mitosis and meiosis > meiotic recombination > DNA strand exchange > HOP2-MND1 presynaptic filament stabilization complex > component HOP2 (1):
- Horvu_MOREX_4H01G045200
